DTDP-L-rhamnose biosynthesis in Prosthecomicrobium pneumaticum

Class: Carbohydrate biosynthesis. Proteins placed by automatic annotation (unreviewed entries).

Member: dTDP-4-dehydrorhamnose 3,5-epimerase (EC 5.1.3.13). Genes: GGQ63_001457 (A0A7W9CVK9)
  dTDP-4-dehydro-6-deoxy-alpha-D-glucose = dTDP-4-dehydro-beta-L-rhamnose [RHEA:16969]
Member: dTDP-4-dehydrorhamnose reductase (EC 1.1.1.133). Genes: GGQ63_001459 (A0A7W9CV13)
  dTDP-beta-L-rhamnose + NADP(+) = dTDP-4-dehydro-beta-L-rhamnose + NADPH + H(+) [RHEA:21796]
